Organism: Dysgonomonas gadei ATCC BAA-286
Category: Metabolite Pathway / Metabolic
Propagated by homology from SMP0000984

## Description
Threhalose biosynthesis begins with an Alpha-D-glucose-1-phosphate interacting with an ATP through a glucose-1-phosphate adenylyltransferase resulting in the release of a pyrophosphate and an ADP-glucose. The latter compound interacts in a reversible reaction with an amylose through a glycogen synthase resulting in the release of an ADP and an amylose. Amylose then interacts in a reversible reaction with 1,4-α-glucan branching enzyme resulting in a glycogen Glycogen can also be produced by a reversible reaction with Amylose through a maltodextrin phosphorylase, releasing a phosphate and a glycogen. Glycogen is then transformed into trehalose through a glycogen debranching enzyme. Alpha Alpha Trehalose can be degraded by reacting with with a water molecule through a cytoplasmic trehalase resulting in the release of a Beta-D-glucose and an Alpha-D-glucose.phosphorylated resulting in a Beta-D-glucose 6-phosphate. This compound is phosphorylated and can then join glycolysis Alpha Alpha Trehalose can be degraded in the periplasmic space by reacting with with a water molecule through a periplasmic trehalase resulting in the release of a Beta-D-glucose and an Alpha-D-glucose. The beta-D-glucose can be transported into the cytosol through a PTS permease where it is phosphorylated resulting in a Beta-D-glucose 6-phosphate. This compound can then join glycolysis

## Reactions among these elements
1. Amylose => Glycogen; enzyme: 1,4-alpha-glucan branching enzyme
2. α-D-Glucose <=> β-D-Glucose

## Compounds and other labels in the diagram
Adenosine diphosphate; Adenosine triphosphate; ADP-glucose; Amylose; Fructose 1,6-bisphosphate; Glycogen; Hydrogen Ion; Magnesium; Phosphate; Protein; Pyridoxal 5'-phosphate; Pyrophosphate; Water; α,α-trehalose; α-D-Glucose; α-D-glucose-1-phosphate; β-D-Glucose; β-D-Glucose 6-phosphate

Pathway: Secondary Metabolites: Trehalose Biosynthesis and Metabolism (SMP0444039, PW460292)